Terpenoid backbone biosynthesis in Bacillus sanguinis
Subsystem of 2817476.3 (emmamglass/ProbioticsAndWomensHealth), a genome-scale metabolic model of Bacillus sanguinis. It holds 12 reactions and 13 genes.
The model file names no subsystems; reactions are grouped by the subsystem or pathway that their identifiers have in BiGG, VMH, KEGG or MetaCyc, so a group may be only a fragment of its pathway.
Identifiers like ban:BA_0085 are KEGG genes, often of other species, which seem to stand in for this genome's matching genes.

reaction | equation | compartment | EC | gene rule | PMID
rxn28646_c: 2-C-methyl-D-erythritol 2,4-cyclodiphosphate synthase | 2-C-methyl-D-erythritol2-4-cyclodiphosphate + CMP → 2-phospho-4--cytidine5-diphospho-2-C-methyl-D-erythritol | cytosol | 4.6.1.12 | ban:BA_0085 | -
rxn27525_c: Cdp-Me Kinase | 4--cytidine5-diphospho-2-C-methyl-D-erythritol + ATP ⇌ ADP + H+ + 2-phospho-4--cytidine5-diphospho-2-C-methyl-D-erythritol | cytosol | 2.7.1.148 | banh:HYU01_00260 | -
rxn32619_c: (E)-4-hydroxy-3-methylbut-2-en-1-yl-diphosphate:oxidized ferredoxin | 2 H+ + 2-C-methyl-D-erythritol2-4-cyclodiphosphate + 2 Reducedferredoxin ⇌ H2O + 1-Hydroxy-2-methyl-2-butenyl 4-diphosphate + 2 Oxidizedferredoxin | cytosol | 1.17.7.1 | bwd:CT694_23015 | -
rxn26481_c: (E)-4-hydroxy-3-methylbut-2-en-1-yl diphosphate reductase | 1-Hydroxy-2-methyl-2-butenyl 4-diphosphate + NADH + H+ → H2O + NAD + DMAPP | cytosol | 1.17.1.2 | sth:STH1670 or ban:BA_4511 or piv:NCTC13079_00754 | -
rxn19936_c: Isopentenylpyrophosphate Isomerase | Isopentenyldiphosphate ⇌ DMAPP | cytosol | 5.3.3.2 | bcef:BcrFT9_01277 or fek:C1H87_21340 | -
rxn38135_c: (2E,6E)-farnesyl diphosphate synthetase | Isopentenyldiphosphate + DMAPP → PPi + H+ + Geranyldiphosphate | cytosol | 2.5.1.1 | bcef:BcrFT9_03278 | -
rxn38104_c: (2E,6E)-farnesyl diphosphate synthase | Geranyldiphosphate + Isopentenyldiphosphate → Farnesyldiphosphate + PPi + H+ | cytosol | 2.5.1.10 | bcef:BcrFT9_03278 | -
rxn38099_c: Trans,Trans-Farnesyl-Diphosphate:Isopentenyl-Diphosphate Farnesyltranstransferase | Isopentenyldiphosphate + Farnesyldiphosphate → Geranylgeranyl diphosphate + PPi + H+ | cytosol | 2.5.1.29 | bcef:BcrFT9_03278 | -
rxn29019_c: Heppp Synthase | 4 Isopentenyldiphosphate + Farnesyldiphosphate → all-trans-Heptaprenyl diphosphate + 4 PPi + 4 H+ | cytosol | 2.5.1.30 | btro:FJR70_00280 or btro:FJR70_00290 | -
rxn19956_c: (E)-4-hydroxy-3-methylbut-2-en-1-yl diphosphate reductase | NADPH + H+ + 1-Hydroxy-2-methyl-2-butenyl 4-diphosphate → H2O + NADP + Isopentenyldiphosphate | cytosol | 1.17.1.2 | sth:STH1670 or ban:BA_4511 or piv:NCTC13079_00754 | -
rxn32376_c: Di-Trans,Poly-Cis-Decaprenyl-Diphosphate:Isopentenyl-Diphosphate | trans,trans,cis-Geranylgeranyl diphosphate + 7 Isopentenyldiphosphate → 7 PPi + 7 H+ + Bactoprenyl diphosphate | cytosol | 2.5.1.31 | bwd:CT694_20585 | -
rxn19646_c: 1-Deoxy-D-xylulose-5-phosphate isomeroreductase | 2-C-methyl-D-erythritol4-phosphate + NADP ⇌ NADPH + H+ + 1-deoxy-D-xylulose5-phosphate | cytosol | 1.1.1.267 | ban:BA_3959 | -

Genes: bcef:BcrFT9_01277, fek:C1H87_21340, bcef:BcrFT9_03278, btro:FJR70_00280, btro:FJR70_00290, sth:STH1670, ban:BA_4511, piv:NCTC13079_00754, ban:BA_0085, bwd:CT694_23015, bwd:CT694_20585, banh:HYU01_00260, ban:BA_3959